Gut microbiome atlas model msp_1842: One carbon pool by folate
Organism: unclassified Bacteroides (metagenomic species pangenome msp_1842)
15 reactions.
The model file names no subsystems; reactions are grouped by the subsystem or pathway that their identifiers have in BiGG, VMH, KEGG or MetaCyc, so a group may be only a fragment of its pathway.

1. 5,6,7,8-Tetrahydrofolate:NAD+ oxidoreductase, EC 1.5.1.3
   NADH + H+ + Dihydrofolate → NAD + Tetrahydrofolate  (cytosol)

2. Formate:tetrahydrofolate ligase (ADP-forming), EC 3.5.4.9, 6.3.4.3
   ATP + Formate + Tetrahydrofolate → ADP + Phosphate + 10-Formyltetrahydrofolate  (cytosol)

3. 5,10-Methenyltetrahydrofolate 5-hydrolase(decyclizing), EC 3.5.4.9, 6.3.4.3
   H2O + 5-10-Methenyltetrahydrofolate ⇌ H+ + 10-Formyltetrahydrofolate  (cytosol)

4. 10-Formyltetrahydrofolate:L-methionyl-tRNA N-formyltransferase, EC 2.1.2.9
   10-Formyltetrahydrofolate + L-Methionyl-tRNA → H+ + Tetrahydrofolate + N-Formylmethionyl-tRNA  (cytosol)

5. dihydrofolate reductase, EC 1.5.1.3
   2 NADP + Tetrahydrofolate → 2 NADPH + 2 H+ + Folate  (cytosol)

6. 5,6,7,8-Tetrahydrofolate:NAD+ oxidoreductase, EC 1.5.1.3
   2 NAD + Tetrahydrofolate ⇌ 2 NADH + 2 H+ + Folate  (cytosol)

7. 5,6,7,8-Tetrahydrofolate:NADP+ oxidoreductase, EC 1.5.1.3
   NADPH + H+ + Dihydrofolate → NADP + Tetrahydrofolate  (cytosol)

8. 5,10-methylenetetrahydrofolate:NADP+ oxidoreductase, EC 1.5.1.5
   NADP + 5-10-Methylenetetrahydrofolate ⇌ NADPH + 5-10-Methenyltetrahydrofolate  (cytosol)

9. S-Aminomethyldihydrolipoylprotein:(6S)-tetrahydrofolate, EC 2.1.2.10
   H2O + 5-10-Methenyltetrahydrofolate ⇌ H+ + 5-Formyltetrahydrofolate  (cytosol)

10. 5-Formyltetrahydrofolate cyclo-ligase (ADP-forming), EC 6.3.3.2
   ATP + 5-Formyltetrahydrofolate → ADP + Phosphate + 5-10-Methenyltetrahydrofolate  (cytosol)

11. rxn03005, EC 2.1.2.2
   H2O + 5-10-Methenyltetrahydrofolate + GAR → 2 H+ + Tetrahydrofolate + N-Formyl-GAR  (cytosol)

12. 5-methyltetrahydrofolate:NADP+ oxidoreductase, EC 1.5.1.20, 1.7.99.5
   NADPH + H+ + 5-10-Methylenetetrahydrofolate → NADP + 5-Methyltetrahydrofolate  (cytosol)

13. Dihydrofolate:NAD+ oxidoreductase, EC 1.5.1.3
   NAD + Dihydrofolate → NADH + H+ + Folate  (cytosol)

14. Dihydrofolate:NADP+ oxidoreductase, EC 1.5.1.3
   NADP + Dihydrofolate → NADPH + H+ + Folate  (cytosol)

15. 5-methyltetrahydrofolate:NAD+ oxidoreductase, EC 1.5.1.20
   NADH + H+ + 5-10-Methylenetetrahydrofolate → NAD + 5-Methyltetrahydrofolate  (cytosol)